Aminoacyl-tRNA biosynthesis - Acidithiobacillus sibiricus A1
KEGG pathway asib00970
Organism: Acidithiobacillus sibiricus A1 (Prokaryotes > Bacteria > other Pseudomonadota > Acidithiobacillales)
Genes are placed on KEGG's reference pathway by orthology. The organism may not use every step.
Only part of this genome's gene assignments is listed here.
Class: Genetic Information Processing > Translation

Reactions
L-Asparaginyl-tRNA(Asn) => L-Aspartyl-tRNA(Asn). L-Asparaginyl-tRNA(Asn) + L-Glutamate + Orthophosphate + ADP <=> L-Aspartyl-tRNA(Asn) + L-Glutamine + ATP + H2O (R04212, EC 6.3.5.6). Catalysed by aspartyl-tRNA(Asn)/glutamyl-tRNA(Gln) amidotransferase subunit B: gatB (R4T48_00625).
L-Glutamate => L-Glutamyl-tRNA(Gln). ATP + L-Glutamate + tRNA(Gln) <=> AMP + Diphosphate + L-Glutamyl-tRNA(Gln) (R03651, EC 6.1.1.24). Catalysed by nondiscriminating glutamyl-tRNA synthetase: gltX (R4T48_04470).
Glutaminyl-tRNA => L-Glutamyl-tRNA(Gln). Glutaminyl-tRNA + L-Glutamate + Orthophosphate + ADP <=> L-Glutamyl-tRNA(Gln) + L-Glutamine + ATP + H2O (R03905, EC 6.3.5.7). Catalysed by aspartyl-tRNA(Asn)/glutamyl-tRNA(Gln) amidotransferase subunit B: gatB.
L-Lysine => L-Lysyl-tRNA. ATP + L-Lysine + tRNA(Lys) <=> AMP + Diphosphate + L-Lysyl-tRNA (R03658, EC 6.1.1.6). Catalysed by lysyl-tRNA synthetase, class II: lysS (R4T48_10880).
L-Glutamate => L-Glutamyl-tRNA(Glu). tRNA(Glu) + L-Glutamate + ATP <=> L-Glutamyl-tRNA(Glu) + Diphosphate + AMP (R05578, EC 6.1.1.17, 6.1.1.24). Catalysed by glutamyl-tRNA synthetase: gltX (R4T48_12140); nondiscriminating glutamyl-tRNA synthetase: gltX.
